A KEGG organism pathway
Organism: Acidiferrobacter thiooxydans (Prokaryotes > Bacteria > other Gammaproteobacteria > Acidiferrobacter)
The steps and any description are KEGG's general ones. This genome's genes are matched to them by orthology.
Only part of this genome's gene assignments is listed here.

Genes:
* gspD (A9R16_011525): general secretion pathway protein D [K02453]
* gspE (A9R16_011520): type II secretion system ATPase GspE [K02454; EC 7.4.2.8]
* gspF (A9R16_011515): general secretion pathway protein F [K02455]
* gspG (A9R16_011510): general secretion pathway protein G [K02456]
* gspI (A9R16_011500): general secretion pathway protein I [K02458]
* gspJ (A9R16_011495): general secretion pathway protein J [K02459]
* gspK (A9R16_011490): general secretion pathway protein K [K02460]
* secA (A9R16_012860): preprotein translocase subunit SecA [K03070; EC 7.4.2.8]
* secB (A9R16_000730): preprotein translocase subunit SecB [K03071]
* secD (A9R16_005145): preprotein translocase subunit SecD [K03072]
* secE (A9R16_002675): preprotein translocase subunit SecE [K03073]
* secF (A9R16_005150): preprotein translocase subunit SecF [K03074]
* secG (A9R16_011985): preprotein translocase subunit SecG [K03075]
* secY (A9R16_002840): preprotein translocase subunit SecY [K03076]
* ffh (A9R16_005520): signal recognition particle protein [K03106; EC 3.6.5.4]
* ftsY (A9R16_001685): fused signal recognition particle receptor [K03110]
* tatA (A9R16_013125): sec-independent protein translocase protein TatA [K03116]
* tatC (A9R16_013115): sec-independent protein translocase protein TatC [K03118]
* yajC (A9R16_005140): preprotein translocase subunit YajC [K03210]
* yidC (A9R16_015560): YidC/Oxa1 family membrane protein insertase [K03217]
* A9R16_009505: TolC family protein [K12340]

This pathway is Bacterial secretion system - Acidiferrobacter thiooxydans.
KEGG pathway aty03070
Class: Environmental Information Processing > Membrane transport

Gram-negative bacteria secrete a wide range of proteins whose functions include biogenesis of organelles, such as pilli and flagella, nutrient acquisition, virulence, and efflux of drugs and other toxins. Six distinct secretion systems have been shown to mediate protein export through the inner and outer membranes of Gram-negative bacteria. These pathways are highly conserved throughout the Gram-negative bacterial species. In Gram-positive bacteria, secreted proteins are commonly translocated across the single membrane by the Sec pathway or the two-arginine (Tat) pathway.
